Glutamicibacter nicotianae AT6

Carbohydrate-active enzymes of this genome, by CAZy family (locus or protein name [GenBank protein]).
Taxonomy ID: 37929
Lineage: cellular organisms; Bacteria; Bacillati; Actinomycetota; Actinomycetes; Micrococcales; Micrococcaceae; Glutamicibacter
Glycoside Hydrolases (GH) in 13 proteins; GlycosylTransferases (GT) in 27 proteins; Carbohydrate Esterases (CE) in 4 proteins; Carbohydrate-Binding Modules (CBM) in 5 proteins

GH3
  QQS42_01020 [WIV44229.1]
  QQS42_01840 [WIV44385.1]
GH13
  QQS42_06565 [WIV45256.1]
GH13+CBM20
  QQS42_12405 [WIV43105.1]
GH13+CBM48+GH13
  QQS42_12825 (PulA) [WIV43185.1]
GH18
  QQS42_02680 [WIV44542.1]
GH25
  QQS42_07470 [WIV45412.1]
GH38
  QQS42_03380 [WIV44663.1]
GH65
  QQS42_00230 [WIV44086.1]
GH76
  QQS42_05555 [WIV45067.1]
GHnc
  QQS42_04220 (fragment) [WIV44819.1]
GHnc+CBM50
  QQS42_03305 [WIV44649.1]
GT2
  QQS42_16720 [WIV43926.1]
  QQS42_07180 [WIV45361.1]
  QQS42_08300 [WIV45561.1]
  QQS42_07400 [WIV45399.1]
  QQS42_17260 [WIV44028.1]
GT4
  QQS42_06750 (fragment) [WIV45290.1]
  QQS42_07620 [WIV45440.1]
  QQS42_00055 [WIV44054.1]
  QQS42_04900 [WIV44948.1]
  QQS42_06730 [WIV45286.1]
  QQS42_07195 [WIV45364.1]
  QQS42_15945 [WIV43776.1]
  QQS42_08140 [WIV45532.1]
  QQS42_07430 [WIV45405.1]
  QQS42_07190 [WIV45363.1]
  QQS42_04920 [WIV44951.1]
GT20
  QQS42_02930 [WIV44579.1]
GT28
  QQS42_10675 (MurG) [WIV42781.1]
GT39
  QQS42_04185 [WIV45643.1]
GT51
  QQS42_12700 [WIV43161.1]
GT119
  QQS42_00135 [WIV44068.1]
  QQS42_10680 (FtsW) [WIV42782.1]
GTnc
  QQS42_15935 [WIV43774.1]
  QQS42_07540 [WIV45425.1]
  QQS42_07410 [WIV45401.1]
  QQS42_04150 [WIV45642.1]
GTnc+GTnc
  QQS42_07185 [WIV45362.1]
CE4
  QQS42_15215 (PuuE) [WIV43639.1]
  QQS42_01165 [WIV44256.1]
CE9
  QQS42_06350 (NagA) [WIV45216.1]
CE14
  QQS42_04050 (McA) [WIV45641.1]
CBM50
  QQS42_10775 [WIV42800.1]
CBM50+CBM50+CBM50+CBM50+CBM50+GH23
  QQS42_10745 [WIV42794.1]